# Osbpl9
Organism: Mus musculus (translated from human by orthology)
Evidence: text mining, prediction, high-throughput screens or automatic expansion of pathway diagrams; not curated as such by hand
Identifier: E9PXZ2

Text-mined or predicted regulation:
Prkcb (Protein kinase C beta type) acts on Osbpl9 [REACH; PMID 23425659]
E2f4 (Transcription factor E2F4) regulates transcription of Osbpl9 [HTRIdb, PAZAR, DoRothEA confidence D; PMID 17531812]
Tp53 (Cellular tumor antigen p53) regulates transcription of Osbpl9 [PAZAR, DoRothEA confidence D; PMID 21394211]
Transcription factors without a cited paper, each regulates transcription of Osbpl9: Arid3a, Atf3, Cebpd, Creb3l1, Crem, Elf3, Fosl1, Fosl2, Foxm1, Gata1, Grhl2, Gtf2b, Hmbox1, Hnf1b, Ikzf1, Irf1, Irf2, Jun, Junb, Jund, Klf6, Mafg, Meis1, Meis2, Mnt, Myc, Mycn, Nfe2, Nfe2l2, Nfic, Nfya, Nr2f2, Nr4a1, Nr5a2, Pbx2, Pgr, Pknox1, Rfx5, Runx3, Smad1, Sox10, Sox6, Sp1, Sp2, Tbp, Tead4, Yy1, Zeb2, Zfp217, Zfp384, Zhx1, Zhx2 [ReMap, DoRothEA confidence D]; Atf1, Foxk2, Tp73 [JASPAR, ReMap, DoRothEA confidence C]; Cebpa, Ctcf, E2f1, Egr1, Ets1, Hnf4a, Spi1, Stat1 [PAZAR, DoRothEA confidence D]; Esr1, Fos, Gata2, Gata3 [PAZAR, ReMap, DoRothEA confidence B]; Foxa1 [HOCOMOCO, JASPAR, PAZAR, ReMap, DoRothEA confidence B]; Foxo1 [ARACNe-GTEx, JASPAR, ReMap, DoRothEA confidence B]; Foxp1 [HOCOMOCO, ReMap, DoRothEA confidence C]; Mitf [ARACNe-GTEx, PAZAR, ReMap, DoRothEA confidence B]; Nfyb, Tcf7l2 [ARACNe-GTEx, ReMap, DoRothEA confidence C]; Zbtb7a [ENCODE-proximal]